A KEGG organism pathway
Organism: Mycobacterium lepraemurium (Prokaryotes > Bacteria > Actinomycetota > Mycobacterium)
Projected from a reference pathway through KEGG orthologs, so not all of it need apply to this organism.

Genes:
  MLM_1858: chaperone protein HtpG [K04079]
  MLM_5027: tRNA-Met [K14230]
  MLM_5042: tRNA-Met [K14230]
  MLM_5044: tRNA-Met [K14230]
  MLM_3970: chaperone protein DnaK [K04043]
  MLM_3528: heat shock protein GroEL [K04077; EC 5.6.1.7]
  MLM_3874: heat shock protein 60 family chaperone GroEL [K04077; EC 5.6.1.7]

Name of this pathway: Integrated stress response (ISR) signaling pathway - Mycobacterium lepraemurium
KEGG pathway mlp04156
Class: Cellular Processes > Cell growth and death
